Organism: Rattus norvegicus (translated from human by orthology)

Regulation collected from pathway and interaction resources:
- A6J4J4 acts on [this gene product] [SPIKE; PMID 17525332]
- Atr acts on [this gene product] [SPIKE; PMID 18077418]
- Signalling regulators without a cited paper, each acts on [this gene product]: Chek1 [HPRD, PhosphoSite, iPTMnet, phosphoELM]
- Binding partners, no direction known: A0A8I5YBF8 [HINT, HPRD, IntAct, SPIKE; PMID 11455963, 15096576, 30454648, 33961781, 16189514]; A6HR04 [HINT, HPRD, IntAct, SPIKE; PMID 15096576, 33961781, 16189514]; A6J1W0 [HINT, HPRD, IntAct, SPIKE; PMID 15096576, 33961781, 10352175, 16189514]; D4A157 [HINT, HPRD, IntAct, SPIKE; PMID 15096576, 33961781, 17145710]; Rpp25 [HINT, HPRD, IntAct, SPIKE; PMID 15096576, 33961781, 17145710]; Rpp30 [HINT, HPRD; PMID 11455963, 30454648, 33961781, 35271311]

Target: A0A8I5ZUJ2
Identifier: A0A8I5ZUJ2